Pathway: Gastric acid secretion - Colobus angolensis palliatus (Angola colobus)
KEGG pathway cang04971
Organism: Colobus angolensis palliatus (Angola colobus) (Eukaryotes > Animals > Mammals > Primates)
Genes are placed on KEGG's reference pathway by orthology. The organism may not use every step.
Class: Organismal Systems > Digestive system

## Interactions and regulation (reference wiring, genes placed by orthology)
Key: -> activation, -| inhibition, => induced expression, =| repressed expression, --- binding, -+- dissociation, ..> indirect effect, -/- lost interaction, ... state change.
Acetylcholine -> CHRM3
CHRM3 -> GNAQ
GNAQ -> PLCB2 group (PLCB2, PLCB1, PLCB3, PLCB4)
PLCB2 group -> D-myo-Inositol 1,4,5-trisphosphate
D-myo-Inositol 1,4,5-trisphosphate -> ITPR1/ITPR2/ITPR3
Diacylglycerol -> PLCB2 group; PRKCA/PRKCB/PRKCG
PRKCA/PRKCB/PRKCG -> EZR (phosphorylation)
EZR --- ACTB/ACTG1/105527739 [ACTB_G1]
GAST -> CCKBR
CCKBR -> GNAQ
Calcium cation -> CALML6 group (CALML6, CALM2, CALML4, CALM1, CALML3, CALML5, CALM3, 105508278 [CALM])
CALML6 group -> CAMK2G group (CAMK2G, CAMK2A, CAMK2B, CAMK2D); MYLK4 group (MYLK4, MYLK, MYLK2, MYLK3)
SST -> SSTR2
SSTR2 -> GNAI1/GNAI2/GNAI3
GNAI1/GNAI2/GNAI3 -| ADCY1 group (ADCY1, ADCY2, ADCY3, ADCY4, ADCY5, ADCY6, ADCY7, ADCY8, ADCY9)
ADCY1 group -> 3',5'-Cyclic AMP
3',5'-Cyclic AMP -> PRKACG/PRKACA/PRKACB
3',5'-Cyclic AMP -> KCNE2/KCNQ1; KCNJ1 group (KCNJ1, KCNJ2, KCNJ10, KCNJ16) (indirect effect)
PRKACG/PRKACA/PRKACB -> EZR (phosphorylation)
Histamine -> HRH2
HRH2 -> 105506399 [GNAS]/105506400 [GNAS]
105506399 [GNAS]/105506400 [GNAS] -> ADCY1 group

## Genes
MYLK4 (105507100): myosin light chain kinase family member 4 [K00907; EC 2.7.11.18]
MYLK (105517988): myosin light chain kinase, smooth muscle isoform X1 [K00907; EC 2.7.11.18]
MYLK2 (105524711): myosin light chain kinase 2, skeletal/cardiac muscle [K00907; EC 2.7.11.18]
MYLK3 (105525877): myosin light chain kinase 3 [K00907; EC 2.7.11.18]
ATP1A1 (105505294): sodium/potassium-transporting ATPase subunit alpha-1 isoform X1 [K01539; EC 7.2.2.13]
ATP1A3 (105507861): sodium/potassium-transporting ATPase subunit alpha-3 isoform X1 [K01539; EC 7.2.2.13]
105522642: sodium/potassium-transporting ATPase subunit alpha-2 [K01539; EC 7.2.2.13]
ATP1A4 (105522973): sodium/potassium-transporting ATPase subunit alpha-4 isoform X1 [K01539; EC 7.2.2.13]
ATP1B1 (105505562): sodium/potassium-transporting ATPase subunit beta-1 isoform X1 [K01540]
ATP1B4 (105523215): protein ATP1B4 isoform X1 [K01540]
ATP1B3 (105523304): sodium/potassium-transporting ATPase subunit beta-3 [K01540]
ATP1B2 (105523625): sodium/potassium-transporting ATPase subunit beta-2 isoform X1 [K01540]
ATP4A (105516102): potassium-transporting ATPase alpha chain 1 [K01542; EC 7.2.2.19]
ATP4B (105505933): potassium-transporting ATPase subunit beta [K01543; EC 7.2.2.19]
CALML6 (105503892): calmodulin-like protein 6 isoform X1 [K02183]
CALM2 (105507398): calmodulin isoform X1 [K02183]
105508278: calmodulin-alpha-like [K02183]
CALML4 (105510515): LOW QUALITY PROTEIN: calmodulin-like protein 4 [K02183]
CALM1 (105517053): calmodulin isoform X1 [K02183]
CALML3 (105522538): calmodulin-like protein 3 [K02183]
CALML5 (105522539): calmodulin-like protein 5 [K02183]
CALM3 (105526853): calmodulin isoform X1 [K02183]
PRKCA (105503488): protein kinase C alpha type [K02677; EC 2.7.11.13]
CHRM3 (105521472): muscarinic acetylcholine receptor M3 [K04131]
HRH2 (105515098): histamine receptor H2 [K04150]
CCKBR (105520531): cholecystokinin B receptor [K04195]
SSTR2 (105507557): somatostatin receptor 2 [K04218]
PRKACG (105516624): cAMP-dependent protein kinase catalytic subunit gamma [K04345; EC 2.7.11.11]
PRKACA (105519745): cAMP-dependent protein kinase catalytic subunit alpha isoform X1 [K04345; EC 2.7.11.11]
PRKACB (105521806): cAMP-dependent protein kinase catalytic subunit beta isoform X1 [K04345; EC 2.7.11.11]
CAMK2G (105502029): calcium/calmodulin-dependent protein kinase type II subunit gamma [K04515; EC 2.7.11.17]
CAMK2A (105504229): calcium/calmodulin-dependent protein kinase type II subunit alpha isoform X1 [K04515; EC 2.7.11.17]
CAMK2B (105515058): calcium/calmodulin-dependent protein kinase type II subunit beta [K04515; EC 2.7.11.17]
CAMK2D (105516259): calcium/calmodulin-dependent protein kinase type II subunit delta isoform X1 [K04515; EC 2.7.11.17]
GNAI1 (105501681): guanine nucleotide-binding protein G(i) subunit alpha-1 [K04630]
GNAI2 (105509681): guanine nucleotide-binding protein G(i) subunit alpha-2 isoform X1 [K04630]
GNAI3 (105516095): guanine nucleotide-binding protein G(k) subunit alpha [K04630]
105506399: neuroendocrine secretory protein 55 [K04632]
105506400: guanine nucleotide-binding protein G(s) subunit alpha isoform X1 [K04632]
GNAQ (105520744): guanine nucleotide-binding protein G(q) subunit alpha [K04634]
KCNE2 (105517503): potassium voltage-gated channel Isk-related subfamily E member 2 [K04896]
KCNK2 (105502778): potassium channel subfamily K member 2 [K04913]
KCNK10 (105517072): potassium channel subfamily K member 10 [K04920]
KCNQ1 (105503240): potassium voltage-gated channel KQT-like subfamily member 1 [K04926]
ITPR1 (105508383): inositol 1,4,5-trisphosphate receptor type 1 [K04958]
ITPR2 (105515211): inositol 1,4,5-trisphosphate receptor type 2 [K04959]
ITPR3 (105514217): inositol 1,4,5-trisphosphate receptor type 3 [K04960]
KCNJ1 (105506495): potassium inwardly-rectifying channel subfamily J member 1 [K04995]
KCNJ2 (105506291): potassium inwardly-rectifying channel subfamily J member 2 [K04996]
KCNJ10 (105522640): potassium inwardly-rectifying channel subfamily J member 10 [K05003]
KCNJ16 (105506203): potassium inwardly-rectifying channel subfamily J member 16 [K05009]
CFTR (105508520): cystic fibrosis transmembrane conductance regulator [K05031; EC 5.6.1.6]
SST (105525822): somatostatin [K05237]
ACTB (105523205): actin beta/gamma 1 [K05692]
ACTG1 (105524675): actin beta/gamma 1 [K05692]
105527739: actin beta/gamma 1 [K05692]
SLC9A1 (105521356): sodium/hydrogen exchanger 1 [K05742]
PLCB2 (105505028): 1-phosphatidylinositol 4,5-bisphosphate phosphodiesterase beta-2 [K05858; EC 3.1.4.11]
PLCB1 (105510999): 1-phosphatidylinositol 4,5-bisphosphate phosphodiesterase beta-1 [K05858; EC 3.1.4.11]
PLCB3 (105512214): 1-phosphatidylinositol 4,5-bisphosphate phosphodiesterase beta-3 [K05858; EC 3.1.4.11]
PLCB4 (105516588): 1-phosphatidylinositol 4,5-bisphosphate phosphodiesterase beta-4 isoform X1 [K05858; EC 3.1.4.11]
EZR (105519427): ezrin [K08007]
ADCY1 (105515072): adenylate cyclase type 1 [K08041; EC 4.6.1.1]
ADCY2 (105510962): adenylate cyclase type 2 [K08042; EC 4.6.1.1]
ADCY3 (105518129): adenylate cyclase type 3 [K08043; EC 4.6.1.1]
ADCY4 (105503715): adenylate cyclase type 4 [K08044; EC 4.6.1.1]
ADCY5 (105517990): adenylate cyclase type 5 isoform X1 [K08045; EC 4.6.1.1]
ADCY6 (105507648): adenylate cyclase type 6 isoform X1 [K08046; EC 4.6.1.1]
ADCY7 (105514953): adenylate cyclase type 7 isoform X1 [K08047; EC 4.6.1.1]
ADCY8 (105509064): adenylate cyclase type 8 isoform X1 [K08048; EC 4.6.1.1]
ADCY9 (105525627): adenylate cyclase type 9 [K08049; EC 4.6.1.1]
GAST (105503032): gastrin [K13768]
SLC4A2 (105511335): anion exchange protein 2 isoform X1 [K13855]
SLC9A4 (105522172): solute carrier family 9 (sodium/hydrogen exchanger), member 4 [K13961]
SLC26A7 (105508230): solute carrier family 26 (anion exchange transporter), member 7 [K13962]
PRKCB (105523456): protein kinase C beta type [K19662; EC 2.7.11.13]
PRKCG (105524211): protein kinase C gamma type isoform X1 [K19663; EC 2.7.11.13]
